Path2Models BMID000000141152: Valine, leucine and isoleucine degradation
Organism: Shewanella sp. (strain ANA-3)
33 reactions and 38 genes.
The model assigns no subsystems; reactions are grouped by the KEGG pathway of their KEGG reaction, so a group may be only a fragment of its pathway. Arrows are two-way because the pipeline did not curate directions.

- acetoacetate + succinyl-CoA(5-) <=> acetoacetyl-CoA(4-) + succinate(2-) in the intracellular. succinyl-CoA:acetoacetate CoA-transferase (EC 2.8.3.5), encoded by Shewana3_1666 or Shewana3_1667 or Shewana3_3467 or Shewana3_3468. KEGG R00410.
- CoA + acetoacetyl-CoA(4-) <=> 2 acetyl-CoA(4-) in the intracellular. Acetyl-CoA:acetyl-CoA C-acetyltransferase (EC 2.3.1.16, 2.3.1.9), encoded by Shewana3_2771. KEGG R00238.
- acetoacetate + acetyl-CoA(4-) <=> (3S)-3-hydroxy-3-methylglutaryl-CoA(5-) in the intracellular. (S)-3-hydroxy-3-methylglutaryl-CoA acetoacetate-lyase (acetyl-CoA-forming) (EC 4.1.3.4), encoded by Shewana3_1668 or MetaCyc_GJ9K_1746_MONOMER. KEGG R01360.
- H2O + 3-methylglutaconyl-CoA <=> (3S)-3-hydroxy-3-methylglutaryl-CoA(5-) in the intracellular. (S)-3-Hydroxy-3-methylglutaryl-CoA hydro-lyase (trans-3-methylglutaconyl-CoA-forming) (EC 4.2.1.18), encoded by Shewana3_1670 or MetaCyc_GJ9K_1748_MONOMER. KEGG R02085.
- CoA + 2-methylacetoacetyl-CoA(4-) <=> acetyl-CoA(4-) + propionyl-CoA(4-) in the intracellular. acetyl-CoA:propanoyl-CoA 2-C-acetyltransferase (EC 2.3.1.16, 2.3.1.9), encoded by Shewana3_0023 or Shewana3_1460. KEGG R00927.
- CoA + NAD(+) + (S)-methylmalonate semialdehyde <=> NADH(2-) + CO(2) + propionyl-CoA(4-) in the intracellular. (S)-Methylmalonate semialdehyde:NAD+ oxidoreductase (CoA-propanoylating) (EC 1.2.1.27), encoded by Shewana3_2770 or Shewana3_3107. KEGG R00935.
- 2 H(+) + (S)-3-methyl-2-oxovalerate + Thiamine diphosphate <=> CO(2) + 2-Methyl-1-hydroxybutyl-TPP in the intracellular. R07603 (EC 1.2.4.4), encoded by Shewana3_2130 or Shewana3_2131 or Shewana3_0428 or Shewana3_2129. KEGG R07603.
- H(+) + [Dihydrolipoyllysine-residue (2-methylpropanoyl)transferase] S-(2-methylbutanoyl)dihydrolipoyllysine + Thiamine diphosphate <=> 2-Methyl-1-hydroxybutyl-TPP + Enzyme N6-(lipoyl)lysine in the intracellular. R07604 (EC 1.2.4.4), encoded by Shewana3_2130 or Shewana3_2131 or Shewana3_0428 or Shewana3_2129. KEGG R07604.
- H(+) + NADH(2-) + Enzyme N6-(lipoyl)lysine <=> dihydrolipoylprotein + NAD(+) in the intracellular. enzyme N6-(dihydrolipoyl)lysine:NAD+ oxidoreductase (EC 1.8.1.4), encoded by Shewana3_0428 or Shewana3_1710 or Shewana3_1711 or Shewana3_2129 or Shewana3_2130 or Shewana3_2131 or Shewana3_0426 or Shewana3_0427. KEGG R07618.
- dihydrolipoylprotein + 2-methylbutanoyl-CoA <=> CoA + [Dihydrolipoyllysine-residue (2-methylpropanoyl)transferase] S-(2-methylbutanoyl)dihydrolipoyllysine in the intracellular. (S)-2-methylbutanoyl-CoA:enzyme N6-(dihydrolipoyl)lysine S-(2-methylbutanoyl)transferase (EC 2.3.1.168), encoded by Shewana3_2129 or Shewana3_0428 or Shewana3_2130 or Shewana3_2131. KEGG R03174.
- dihydrolipoylprotein + isobutyryl-CoA <=> CoA + [Dihydrolipoyllysine-residue (2-methylpropanoyl)transferase] S-(2-methylpropanoyl)dihydrolipoyllysine in the intracellular. 2-methylpropanoyl-CoA:enzyme N6-(dihydrolipoyl)lysine S-(2-methylpropanoyl)transferase (EC 2.3.1.168), encoded by Shewana3_2129. KEGG R02662.
- H(+) + [Dihydrolipoyllysine-residue (2-methylpropanoyl)transferase] S-(2-methylpropanoyl)dihydrolipoyllysine + Thiamine diphosphate <=> 2-Methyl-1-hydroxypropyl-TPP + Enzyme N6-(lipoyl)lysine in the intracellular. R07600 (EC 1.2.4.4), encoded by Shewana3_2130 or Shewana3_2131. KEGG R07600.
- 2 H(+) + 3-methyl-2-oxobutanoate + Thiamine diphosphate <=> CO(2) + 2-Methyl-1-hydroxypropyl-TPP in the intracellular. R07599 (EC 1.2.4.4), encoded by Shewana3_2130 or Shewana3_2131. KEGG R07599.
- 2 H(+) + 4-methyl-2-oxopentanoate + Thiamine diphosphate <=> CO(2) + 3-Methyl-1-hydroxybutyl-TPP in the intracellular. R07601 (EC 1.2.4.4), encoded by Shewana3_2130 or Shewana3_2131. KEGG R07601.
- H(+) + [Dihydrolipoyllysine-residue (2-methylpropanoyl)transferase] S-(3-methylbutanoyl)dihydrolipoyllysine + Thiamine diphosphate <=> 3-Methyl-1-hydroxybutyl-TPP + Enzyme N6-(lipoyl)lysine in the intracellular. R07602 (EC 1.2.4.4), encoded by Shewana3_2130 or Shewana3_2131. KEGG R07602.
- dihydrolipoylprotein + isovaleryl-CoA <=> CoA + [Dihydrolipoyllysine-residue (2-methylpropanoyl)transferase] S-(3-methylbutanoyl)dihydrolipoyllysine in the intracellular. 3-methylbutanoyl-CoA:enzyme N6-(dihydrolipoyl)lysine S-(3-methylbutanoyl)transferase (EC 2.3.1.168), encoded by Shewana3_2129. KEGG R04097.
- H2O + (3R)-beta-leucine zwitterion + NAD(+) <=> H(+) + NADH(2-) + NH4(+) + 3-oxo-4-methylpentanoate in the intracellular. (3R)-beta-leucine:NAD+ oxidoreductase(deaminating) (EC 1.4.1.9), encoded by Shewana3_1742. KEGG R03960.
- H(+) + NADH(2-) + NH4(+) + 4-methyl-2-oxopentanoate <=> L-leucine zwitterion + H2O + NAD(+) in the intracellular. L-leucine:NAD+ oxidoreductase (deaminating) (EC 1.4.1.9), encoded by Shewana3_1742 or Shewana3_3830 or MetaCyc_GJ9K_1820_MONOMER. KEGG R01088.
- 4-methyl-2-oxopentanoate + L-glutamate <=> L-leucine zwitterion + 2-oxoglutarate in the intracellular. L-Leucine:2-oxoglutarate aminotransferase (EC 2.6.1.42, 2.6.1.6, 2.6.1.67), encoded by Shewana3_3830 or Shewana3_1742 or MetaCyc_GJ9K_3953_MONOMER. KEGG R01090.
- 3-methyl-2-oxobutanoate + L-glutamate <=> L-valine zwitterion + 2-oxoglutarate in the intracellular. L-Valine:2-oxoglutarate aminotransferase (EC 2.6.1.42, 2.6.1.6), encoded by Shewana3_3830 or Shewana3_1742 or Shewana3_2145 or MetaCyc_GJ9K_3953_MONOMER. KEGG R01214.
- 2-oxoglutarate + L-isoleucine zwitterion <=> (S)-3-methyl-2-oxovalerate + L-glutamate in the intracellular. L-Isoleucine:2-oxoglutarate aminotransferase (EC 2.6.1.42, 2.6.1.67), encoded by Shewana3_3830 or Shewana3_1742 or MetaCyc_GJ9K_3953_MONOMER. KEGG R02199.
- H2O + L-isoleucine zwitterion + dioxygen <=> NH4(+) + hydrogen peroxide + (S)-3-methyl-2-oxovalerate in the intracellular. L-Isoleucine:oxygen oxidoreductase (deaminating) (EC 1.4.3.2), encoded by Shewana3_3830. KEGG R02197.
- H(+) + NADH(2-) + NH4(+) + 3-methyl-2-oxobutanoate <=> L-valine zwitterion + H2O + NAD(+) in the intracellular. L-Valine:NAD+ oxidoreductase(deaminating) (EC 1.4.1.23, 1.4.1.9), encoded by Shewana3_1742 or Shewana3_2145 or Shewana3_3830. KEGG R01434.
- 3-hydroxy-2-isobutyrate + NAD(+) <=> H(+) + NADH(2-) + (S)-methylmalonate semialdehyde in the intracellular. 3-Hydroxy-2-methylpropanoate:NAD+ oxidoreductase (EC 1.1.1.31, 1.1.1.35), encoded by Shewana3_0024 or Shewana3_1461 or Shewana3_2554 or Shewana3_2766 or MetaCyc_GJ9K_2871_MONOMER. KEGG R05066.
- H2O + NAD(+) + (S)-methylmalonate semialdehyde <=> 2 H(+) + NADH(2-) + methylmalonate(2-) in the intracellular. (S)-Methylmalonate semialdehyde:NAD+ oxidoreductase (EC 1.2.1.3), encoded by Shewana3_0250. KEGG R03869.
- H(+) + NADH(2-) + 2-methylacetoacetyl-CoA(4-) <=> (2S,3S)-3-hydroxy-2-methylbutanoyl-CoA(4-) + NAD(+) in the intracellular. (2S,3S)-3-hydroxy-2-methylbutanoyl-CoA:NAD+ oxidoreductase (EC 1.1.1.178, 1.1.1.35), encoded by Shewana3_0024 or Shewana3_1461. KEGG R04203.
- H2O + 2-methylbut-2-enoyl-CoA <=> (2S,3S)-3-hydroxy-2-methylbutanoyl-CoA(4-) in the intracellular. (2S,3S)-3-Hydroxy-2-methylbutanoyl-CoA hydro-liase (EC 4.2.1.17), encoded by Shewana3_0024 or Shewana3_1461. KEGG R04204.
- 2-oxoglutarate + (S)-3-aminoisobutyric acid zwitterion <=> L-glutamate + (S)-methylmalonate semialdehyde in the intracellular. L-3-amino-isobutanoate:2-oxoglutarate aminotransferase (EC 2.6.1.22), encoded by Shewana3_3091 or MetaCyc_GJ9K_3199_MONOMER. KEGG R04188.
- L-alanine zwitterion + (S)-methylmalonate semialdehyde <=> (S)-3-aminoisobutyric acid zwitterion + pyruvate in the intracellular. L-Alanine:3-oxopropanoate aminotransferase (EC 2.6.1.18), encoded by Shewana3_3106. KEGG R04187.
- H(+) + ADP + phosphate + 3-methylglutaconyl-CoA <=> ATP + 3-methylbut-2-enoyl-CoA + bicarbonate in the intracellular. 3-Methylcrotonoyl-CoA:carbon-dioxide ligase (ADP-forming) (EC 6.4.1.4), encoded by Shewana3_1669 or Shewana3_1671. KEGG R04138.
- H2O + 3-methylbut-2-enoyl-CoA <=> 3-hydroxyisovaleryl-CoA in the intracellular. 3-Hydroxyisopentyl-CoA hydro-lyase (EC 4.2.1.17), encoded by Shewana3_0024 or Shewana3_1461. KEGG R04137.
- H(+) + isovaleryl-CoA + FAD <=> H(+) + FADH2 + 3-methylbut-2-enoyl-CoA in the intracellular. 3-methylbutanoyl-CoA:(acceptor) 2,3-oxidoreductase (EC 1.3.8.4, 1.3.8.7, 1.3.99.10, 1.3.99.3), encoded by Shewana3_1672. KEGG R04095.
- H2O + methacrylyl-CoA <=> (S)-3-hydroxyisobutyryl-CoA in the intracellular. (S)-3-Hydroxyisobutyryl-CoA hydro-lyase (EC 4.2.1.17), encoded by Shewana3_0024 or Shewana3_1461. KEGG R04224.